Organism: Micromonas commoda
Source: MapMan bin assignment (PLAZA 5.0)

Component (1):
MCO16G346

Scaffolding component (1):
MCO01G606

MapMan bin: DNA damage response > nucleotide excision repair (NER) > XPF-ERCC1 DNA repair endonuclease complex
Identifier: 14.6.4
Parent bin: DNA damage response > nucleotide excision repair (NER)
Child terms with annotated genes: DNA damage response > nucleotide excision repair (NER) > XPF-ERCC1 DNA repair endonuclease complex > endonuclease component XPF (1); DNA damage response > nucleotide excision repair (NER) > XPF-ERCC1 DNA repair endonuclease complex > scaffolding component ERCC1 (1)
